D-ribose degradation in Virgibacillus profundi

Class: Carbohydrate metabolism. Proteins placed by automatic annotation (unreviewed entries).

Sub-pathway: D-ribose 5-phosphate from beta-D-ribopyranose
Step 2 of 2: ribokinase (EC 2.7.1.15). Genes: rbsK (CIL05_17390, A0A2A2I9U4), rbsK (CIL05_00215, A0A2A2IH69)
  D-ribose + ATP = D-ribose 5-phosphate + ADP + H(+) [RHEA:13697]
